Organism: Volvox carteri
Source: VcarteriCyc enzyme list, placed on PMN pathways by enzyme name (computationally predicted pathway/genome database)

Reaction steps:
1. geranyl diphosphate + 7 3-methylbut-3-en-1-yl diphosphate => all-trans-nonaprenyl diphosphate + 7 diphosphate (EC 2.5.1.84)
   enzyme: solanesyl diphosphate synthase, encoded by Vocar.0028s0096

Genes (1): Vocar.0028s0096

Pathway name: nonaprenyl diphosphate biosynthesis I

Identifier: PWY-5805
Synonyms: solanesyl diphosphate biosynthesis; solanesyl pyrophosphate biosynthesis
Pathway class: All-trans Polyprenyl Diphosphate Biosynthesis
Part of: superpathway of plastoquinol biosynthesis
Linked pathways: all-trans-nonaprenyl diphosphate -> demethylmenaquinol-9 biosynthesis; all-trans-nonaprenyl diphosphate -> demethylmenaquinol-9 biosynthesis
Evidence in the reference record: experimental

Summary (from the reference record of this pathway):
Summary from MetaCyc: Isoprenoids are among the most diverse and widely distributed natural compounds. They include both essential products (sterols, quinones, prenylated proteins, chlorophylls) and secondary metabolites (plant terpenoids and hormones) [PMID 15024605]. In this pathway geranyl diphosphate and multiple units of isopentenyl diphosphate (IPP) undergo a series of polymerizations to form a polyisoprenoid chain of nine units, known as all-trans-nonaprenyl diphosphate or solanesyl diphosphate. The sequential addition of isoprenyl units to geranyl diphosphate is performed by polyprenyl diphosphate synthase enzymes such as the Rhodobacter capsulatus enzyme solanesyl diphosphate synthase. Isoprenoid units are added to a maximal length that is determined by the specific enzyme. Most organisms generate polyprenyl chains of predominantly one length. Once completed, the polyprenyl chain is incorporated into other molecules, such as quinones. On the other hand, the enzyme that attaches the polyprenyl chain to the quinone precursor molecule does not have a preference towards a particular length. Thus, the length of the polyprenyl chain in the mature quinone molecule is determined by the predominant polyprenyl diphosphate synthase enzyme of the organism. Quinones with nine isoprenyl units in the side chains are very common. They are the predominant form of plastoquinones, found in green plants and cyanobacteria, and are the major quinones in some large Gram-negative and Gram-positive genera, including the Pseudomonads and the Streptococci. For a review detailing the distribution of polyprenyl chain length in different bacteria, see [PMID 7022156]. Nine-isoprenyl quinones are also found in many animals, including the rat.
